Pathway: Fluorobenzoate degradation - Bradyrhizobium zaerense LLZ17
KEGG pathway bral00364
Organism: Bradyrhizobium zaerense LLZ17
The steps and any description are KEGG's general ones. This genome's genes are matched to them by orthology.
Only part of this genome's gene assignments is listed here.
Class: Metabolism > Xenobiotics biodegradation and metabolism

[Reactions]
- Bromoxynil => 3,5-Dibromo-4-hydroxybenzamide. Bromoxynil + H2O <=> 3,5-Dibromo-4-hydroxybenzamide (R07780, EC 4.2.1.84). Catalysed by nitrile hydratase subunit alpha: nthA (AB8Z38_06145).
